Pathway: Terpenoid backbone biosynthesis - Pantoea ananatis PA13
KEGG pathway paq00900
Organism: Pantoea ananatis PA13 (Prokaryotes > Bacteria > Enterobacteria > Pantoea)
Projected from a reference pathway through KEGG orthologs, so not all of it need apply to this organism.
Class: Metabolism > Metabolism of terpenoids and polyketides

C5 isoprenoid biosynthesis, non-mevalonate pathway (module M00096, complete in this genome)
(1) D-Glyceraldehyde 3-phosphate + Pyruvate <=> 1-Deoxy-D-xylulose 5-phosphate. Pyruvate + D-Glyceraldehyde 3-phosphate <=> 1-Deoxy-D-xylulose 5-phosphate + CO2 (R05636, EC 2.2.1.7). Catalysed by 1-deoxy-D-xylulose-5-phosphate synthase: PAGR_g3230.
(2) 1-Deoxy-D-xylulose 5-phosphate => 2-C-Methyl-D-erythritol 4-phosphate. 2-C-Methyl-D-erythritol 4-phosphate + NADP+ <=> 1-Deoxy-D-xylulose 5-phosphate + NADPH + H+ (R05688, EC 1.1.1.267). Catalysed by 1-deoxy-D-xylulose-5-phosphate reductoisomerase: PAGR_g3402.
(3) 2-C-Methyl-D-erythritol 4-phosphate => 4-(Cytidine 5'-diphospho)-2-C-methyl-D-erythritol. 2-C-Methyl-D-erythritol 4-phosphate + CTP <=> 4-(Cytidine 5'-diphospho)-2-C-methyl-D-erythritol + Diphosphate (R05633, EC 2.7.7.60). Catalysed by 2-C-methyl-D-erythritol 4-phosphate cytidylyltransferase: PAGR_g0987.
(4) 4-(Cytidine 5'-diphospho)-2-C-methyl-D-erythritol => 2-Phospho-4-(cytidine 5'-diphospho)-2-C-methyl-D-erythritol. 4-(Cytidine 5'-diphospho)-2-C-methyl-D-erythritol + ATP <=> 2-Phospho-4-(cytidine 5'-diphospho)-2-C-methyl-D-erythritol + ADP (R05634, EC 2.7.1.148). Catalysed by 4-diphosphocytidyl-2-C-methyl-D-erythritol kinase: PAGR_g2468.
(5) 2-Phospho-4-(cytidine 5'-diphospho)-2-C-methyl-D-erythritol => 2-C-Methyl-D-erythritol 2,4-cyclodiphosphate. 2-Phospho-4-(cytidine 5'-diphospho)-2-C-methyl-D-erythritol <=> 2-C-Methyl-D-erythritol 2,4-cyclodiphosphate + CMP (R05637, EC 4.6.1.12). Catalysed by 2-C-methyl-D-erythritol 2,4-cyclodiphosphate synthase: PAGR_g0988.
(6) 2-C-Methyl-D-erythritol 2,4-cyclodiphosphate => 1-Hydroxy-2-methyl-2-butenyl 4-diphosphate. 2-C-Methyl-D-erythritol 2,4-cyclodiphosphate + 2 Reduced ferredoxin <=> 1-Hydroxy-2-methyl-2-butenyl 4-diphosphate + H2O + 2 Oxidized ferredoxin (R08689, EC 1.17.7.1). Catalysed by (E)-4-hydroxy-3-methylbut-2-enyl-diphosphate synthase: PAGR_g1168. Alternatively: 1-Hydroxy-2-methyl-2-butenyl 4-diphosphate + H2O + Oxidized flavodoxin <=> 2-C-Methyl-D-erythritol 2,4-cyclodiphosphate + Reduced flavodoxin (R10859, EC 1.17.7.3). Catalysed by (E)-4-hydroxy-3-methylbut-2-enyl-diphosphate synthase: PAGR_g1168.
(7) 1-Hydroxy-2-methyl-2-butenyl 4-diphosphate => Isopentenyl diphosphate. 1-Hydroxy-2-methyl-2-butenyl 4-diphosphate + 2 Reduced ferredoxin + 2 H+ <=> Isopentenyl diphosphate + 2 Oxidized ferredoxin + H2O (R05884, EC 1.17.7.4). Catalysed by 4-hydroxy-3-methylbut-2-en-1-yl diphosphate reductase: PAGR_g3526.
(8) Isopentenyl diphosphate <=> Dimethylallyl diphosphate (R01123, EC 5.3.3.2). Catalysed by isopentenyl-diphosphate Delta-isomerase: PAGR_g2908.

C10-C20 isoprenoid biosynthesis, bacteria (module M00364, complete in this genome)
(1) Dimethylallyl diphosphate + Isopentenyl diphosphate => Geranyl diphosphate. Dimethylallyl diphosphate + Isopentenyl diphosphate <=> Diphosphate + Geranyl diphosphate (R01658, EC 2.5.1.1). Catalysed by farnesyl diphosphate synthase: PAGR_g3229; geranylgeranyl diphosphate synthase, type II: PAGR_p225.
(2) Geranyl diphosphate + Isopentenyl diphosphate => trans,trans-Farnesyl diphosphate. Geranyl diphosphate + Isopentenyl diphosphate <=> Diphosphate + trans,trans-Farnesyl diphosphate (R02003, EC 2.5.1.10). Catalysed by farnesyl diphosphate synthase: PAGR_g3229; geranylgeranyl diphosphate synthase, type II: PAGR_p225.
(3) trans,trans-Farnesyl diphosphate + Isopentenyl diphosphate => Geranylgeranyl diphosphate. trans,trans-Farnesyl diphosphate + Isopentenyl diphosphate <=> Diphosphate + Geranylgeranyl diphosphate (R02061, EC 2.5.1.29). Catalysed by geranylgeranyl diphosphate synthase, type II: PAGR_p225.

Further reactions
trans-Anhydromevalonate 5-phosphate => Isopentenyl phosphate. trans-Anhydromevalonate 5-phosphate <=> Isopentenyl phosphate + CO2 (R12895, EC 4.1.1.126). Catalysed by flavin prenyltransferase: PAGR_g1364, PAGR_g2512.
1-Hydroxy-2-methyl-2-butenyl 4-diphosphate => Dimethylallyl diphosphate. Dimethylallyl diphosphate + 2 Oxidized ferredoxin + H2O <=> 1-Hydroxy-2-methyl-2-butenyl 4-diphosphate + 2 Reduced ferredoxin + 2 H+ (R08210, EC 1.17.7.4). Catalysed by 4-hydroxy-3-methylbut-2-en-1-yl diphosphate reductase: PAGR_g3526.
trans,trans-Farnesyl diphosphate => di-trans,poly-cis-Undecaprenyl diphosphate. trans,trans-Farnesyl diphosphate + 8 Isopentenyl diphosphate <=> di-trans,poly-cis-Undecaprenyl diphosphate + 8 Diphosphate (R06447, EC 2.5.1.31). Catalysed by undecaprenyl diphosphate synthase: PAGR_g3401.
trans,trans-Farnesyl diphosphate => all-trans-Octaprenyl diphosphate. trans,trans-Farnesyl diphosphate + 5 Isopentenyl diphosphate <=> all-trans-Octaprenyl diphosphate + 5 Diphosphate (R09248, EC 2.5.1.90). Catalysed by octaprenyl-diphosphate synthase: PAGR_g3737.

Modules complete in this genome
C10-C20 isoprenoid biosynthesis, bacteria (M00364)
C5 isoprenoid biosynthesis, non-mevalonate pathway (M00096)
